Glycerolipid metabolism in Channa argus

Class: Lipid metabolism. Proteins placed by automatic annotation (unreviewed entries).

Member: diacylglycerol kinase (ATP) (EC 2.7.1.107). Genes: EXN66_Car009954 (A0A6G1PWB7), EXN66_Car013387 (A0A6G1Q5C8)
  a 1,2-diacyl-sn-glycerol + ATP = a 1,2-diacyl-sn-glycero-3-phosphate + ADP + H(+) [RHEA:10272]
  1,2-di-(9Z-octadecenoyl)-sn-glycerol + ATP = 1,2-di-(9Z-octadecenoyl)-sn-glycero-3-phosphate + ADP + H(+) [RHEA:40327]
Member: diacylglycerol kinase (ATP) (EC 2.7.1.107). Genes: EXN66_Car020960 (A0A6G1QSG9)
  a 1,2-diacyl-sn-glycerol + ATP = a 1,2-diacyl-sn-glycero-3-phosphate + ADP + H(+) [RHEA:10272]
  1,2-di-(9Z-octadecenoyl)-sn-glycerol + ATP = 1,2-di-(9Z-octadecenoyl)-sn-glycero-3-phosphate + ADP + H(+) [RHEA:40327]
  1-octadecanoyl-2-(5Z,8Z,11Z,14Z-eicosatetraenoyl)-sn-glycerol + ATP = 1-octadecanoyl-2-(5Z,8Z,11Z,14Z-eicosatetraenoyl)-sn-glycero-3-phosphate + ADP + H(+) [RHEA:40323]
Member: diacylglycerol kinase (ATP) (EC 2.7.1.107). Genes: EXN66_Car005380 (A0A6G1PI88)
  a 1,2-diacyl-sn-glycerol + ATP = a 1,2-diacyl-sn-glycero-3-phosphate + ADP + H(+) [RHEA:10272]
  1,2-di-(9Z-octadecenoyl)-sn-glycerol + ATP = 1,2-di-(9Z-octadecenoyl)-sn-glycero-3-phosphate + ADP + H(+) [RHEA:40327]
  1-octadecanoyl-2-(5Z,8Z,11Z,14Z-eicosatetraenoyl)-sn-glycerol + ATP = 1-octadecanoyl-2-(5Z,8Z,11Z,14Z-eicosatetraenoyl)-sn-glycero-3-phosphate + ADP + H(+) [RHEA:40323]
  1,2-didecanoyl-sn-glycerol + ATP = 1,2-didecanoyl-sn-glycero-3-phosphate + ADP + H(+) [RHEA:43428]
Member: diacylglycerol kinase (ATP) (EC 2.7.1.107); alkylglycerol kinase (EC 2.7.1.93). Genes: EXN66_Car022118 (A0A6G1QWH5)
  a 1,2-diacyl-sn-glycerol + ATP = a 1,2-diacyl-sn-glycero-3-phosphate + ADP + H(+) [RHEA:10272]
  1,2-di-(9Z-octadecenoyl)-sn-glycerol + ATP = 1,2-di-(9Z-octadecenoyl)-sn-glycero-3-phosphate + ADP + H(+) [RHEA:40327]
  1-octadecanoyl-2-(5Z,8Z,11Z,14Z-eicosatetraenoyl)-sn-glycerol + ATP = 1-octadecanoyl-2-(5Z,8Z,11Z,14Z-eicosatetraenoyl)-sn-glycero-3-phosphate + ADP + H(+) [RHEA:40323]
  1,2-didecanoyl-sn-glycerol + ATP = 1,2-didecanoyl-sn-glycero-3-phosphate + ADP + H(+) [RHEA:43428]
  1-O-hexadecyl-2-acetyl-sn-glycerol + ATP = 1-O-hexadecyl-2-acetyl-sn-glycero-3-phosphate + ADP + H(+) [RHEA:41676]
  1-O-alkyl-2-acyl-sn-glycerol + ATP = 1-O-alkyl-2-acyl-sn-glycero-3-phosphate + ADP + H(+) [RHEA:44072]
  1-O-hexadecyl-sn-glycerol + ATP = 1-O-hexadecyl-sn-glycero-3-phosphate + ADP + H(+) [RHEA:41672]
  a 1-O-alkyl-sn-glycerol + ATP = a 1-O-alkyl-sn-glycero-3-phosphate + ADP + H(+) [RHEA:16937]
  1-O-hexadecyl-2-(9Z-octadecenoyl)-sn-glycerol + ATP = 1-O-hexadecyl-2-(9Z-octadecenoyl)-sn-glycero-3-phosphate + ADP + H(+) [RHEA:40407]
  1-O-hexadecyl-2-(5Z,8Z,11Z,14Z-eicosatetraenoyl)-sn-glycerol + ATP = 1-O-hexadecyl-2-(5Z,8Z,11Z,14Z-eicosatetraenoyl)-sn-glycero-3-phosphate + ADP + H(+) [RHEA:40403]
  1-hexadecanoyl-2-(9Z-octadecenoyl)-sn-glycerol + ATP = 1-hexadecanoyl-2-(9Z-octadecenoyl)-sn-glycero-3-phosphate + ADP + H(+) [RHEA:43416]
  1,2-di-(5Z,8Z,11Z,14Z)-eicosatetraenoyl-sn-glycerol + ATP = 1,2-di-(5Z,8Z,11Z,14Z)-eicosatetraenoyl-sn-glycero-3-phosphate + ADP + H(+) [RHEA:40351]
  1-eicosanoyl-2-(5Z,8Z,11Z,14Z)-eicosatetraenoyl-sn-glycerol + ATP = 1-eicosanoyl-2-(5Z,8Z,11Z,14Z)-eicosatetraenoyl-sn-glycero-3-phosphate + ADP + H(+) [RHEA:40331]
  1-hexadecanoyl-2-(5Z,8Z,11Z,14Z-eicosatetraenoyl)-sn-glycerol + ATP = 1-hexadecanoyl-2-(5Z,8Z,11Z,14Z-eicosatetraenoyl)-sn-glycero-3-phosphate + ADP + H(+) [RHEA:40335]
  1-(9Z-octadecenoyl)-2-hexadecanoyl-sn-glycerol + ATP = 1-(9Z)-octadecenoyl-2-hexadecanoyl-sn-glycero-3-phosphate + ADP + H(+) [RHEA:43420]
  1,2-ditetradecanoyl-sn-glycerol + ATP = 1,2-ditetradecanoyl-sn-glycero-3-phosphate + ADP + H(+) [RHEA:43444]
  1-octadecanoyl-2-(4Z,7Z,10Z,13Z,16Z,19Z-docosahexaenoyl)-sn-glycerol + ATP = 1-octadecanoyl-2-(4Z,7Z,10Z,13Z,16Z,19Z-docosahexaenoyl)-sn-glycero-3-phosphate + ADP + H(+) [RHEA:40359]
  1-octadecanoyl-2-(9Z-octadecenoyl)-sn-glycerol + ATP = 1-octadecanoyl-2-(9Z-octadecenoyl)-sn-glycero-3-phosphate + ADP + H(+) [RHEA:43424]
Member: retinol O-fatty-acyltransferase (EC 2.3.1.76); diacylglycerol O-acyltransferase (EC 2.3.1.20). Genes: EXN66_Car000548 (A0A6G1QXX4)
  1,3-di-(9Z-octadecenoyl)-glycerol + (9Z)-octadecenoyl-CoA = 1,2,3-tri-(9Z-octadecenoyl)-glycerol + CoA [RHEA:38435]
  all-trans-retinol + an acyl-CoA = an all-trans-retinyl ester + CoA [RHEA:11488]
  1,2-di-(9Z-octadecenoyl)-glycerol + (9Z)-octadecenoate + H(+) = 1,2,3-tri-(9Z-octadecenoyl)-glycerol + H2O [RHEA:38379]
  hexadecane-1,2-diol + hexadecanoyl-CoA = 2-hydroxyhexadecyl hexadecanoate + CoA [RHEA:38171]
  2-(9Z-octadecenoyl)-glycerol + hexadecanoyl-CoA = 1-hexadecanoyl-2-(9Z-octadecenoyl)-sn-glycerol + CoA [RHEA:38071]
  hexadecan-1-ol + hexadecanoyl-CoA = hexadecyl hexadecanoate + CoA [RHEA:38167]
  1-octadecanoyl-2-(5Z,8Z,11Z,14Z-eicosatetraenoyl)-sn-glycerol + (9Z)-octadecenoyl-CoA = 1-octadecanoyl-2-(5Z,8Z,11Z,14Z)-eicosatetraenoyl-3-(9Z)-octadecenoyl-sn-glycerol + CoA [RHEA:38307]
  1-O-(9Z-octadecenyl)-glycerol + (9Z)-octadecenoyl-CoA = 1-O-(9Z-octadecyl)-3-(9Z-octadecenoyl)-glycerol + CoA [RHEA:55340]
  hexadecane-1,2-diol + 2 hexadecanoyl-CoA = 1,2-O,O-dihexadecanoyl-1,2-hexadecanediol + 2 CoA [RHEA:38211]
  2,3-di-(9Z)-octadecenoyl-sn-glycerol + (9Z)-octadecenoyl-CoA = 1,2,3-tri-(9Z-octadecenoyl)-glycerol + CoA [RHEA:38439]
  1,2-di-(9Z-octadecenoyl)-sn-glycerol + hexadecanoyl-CoA = 1,2-di-(9Z)-octadecenoyl-3-hexadecanoyl-sn-glycerol + CoA [RHEA:38163]
  2-(9Z-octadecenoyl)-glycerol + (9Z)-octadecenoyl-CoA = 1,2-di-(9Z-octadecenoyl)-sn-glycerol + CoA [RHEA:37911]
  1-(9Z-octadecenoyl)-glycerol + (9Z)-octadecenoyl-CoA = 1,2-di-(9Z-octadecenoyl)-glycerol + CoA [RHEA:37915]
  1-O-(9Z-octadecyl)-3-(9Z-octadecenoyl)-glycerol + (9Z)-octadecenoyl-CoA = 1-O-(9Z-octadecenyl)-2,3-di-(9Z-octadecenoyl)glycerol + CoA [RHEA:55344]
  1,2-di-(9Z-octadecenoyl)-sn-glycerol + (9Z)-octadecenoyl-CoA = 1,2,3-tri-(9Z-octadecenoyl)-glycerol + CoA [RHEA:38219]
  13-cis-retinol + hexadecanoyl-CoA = 13-cis-retinyl hexadecanoate + CoA [RHEA:55296]
  all-trans-retinol + hexadecanoyl-CoA = all-trans-retinyl hexadecanoate + CoA [RHEA:38175]
  an acyl-CoA + a 1,2-diacyl-sn-glycerol = a triacyl-sn-glycerol + CoA [RHEA:10868]
Member: diacylglycerol kinase (ATP) (EC 2.7.1.107). Genes: EXN66_Car009138 (A0A6G1PT74), EXN66_Car010111 (A0A6G1PVY8)
  1,2-di-(9Z-octadecenoyl)-sn-glycerol + ATP = 1,2-di-(9Z-octadecenoyl)-sn-glycero-3-phosphate + ADP + H(+) [RHEA:40327]
  a 1,2-diacyl-sn-glycerol + ATP = a 1,2-diacyl-sn-glycero-3-phosphate + ADP + H(+) [RHEA:10272]
Member: diacylglycerol kinase (ATP) (EC 2.7.1.107). Genes: EXN66_Car021708 (A0A6G1QU56)
  1,2-di-(9Z-octadecenoyl)-sn-glycerol + ATP = 1,2-di-(9Z-octadecenoyl)-sn-glycero-3-phosphate + ADP + H(+) [RHEA:40327]
  a 1,2-diacyl-sn-glycerol + ATP = a 1,2-diacyl-sn-glycero-3-phosphate + ADP + H(+) [RHEA:10272]
  1-octadecanoyl-2-(5Z,8Z,11Z,14Z-eicosatetraenoyl)-sn-glycerol + ATP = 1-octadecanoyl-2-(5Z,8Z,11Z,14Z-eicosatetraenoyl)-sn-glycero-3-phosphate + ADP + H(+) [RHEA:40323]
Member: diacylglycerol kinase (ATP) (EC 2.7.1.107). Genes: EXN66_Car010159 (A0A6G1PWC6)
  1,2-di-(9Z-octadecenoyl)-sn-glycerol + ATP = 1,2-di-(9Z-octadecenoyl)-sn-glycero-3-phosphate + ADP + H(+) [RHEA:40327]
  a 1,2-diacyl-sn-glycerol + ATP = a 1,2-diacyl-sn-glycero-3-phosphate + ADP + H(+) [RHEA:10272]
  1-octadecanoyl-2-(5Z,8Z,11Z,14Z-eicosatetraenoyl)-sn-glycerol + ATP = 1-octadecanoyl-2-(5Z,8Z,11Z,14Z-eicosatetraenoyl)-sn-glycero-3-phosphate + ADP + H(+) [RHEA:40323]
  1,2-didecanoyl-sn-glycerol + ATP = 1,2-didecanoyl-sn-glycero-3-phosphate + ADP + H(+) [RHEA:43428]
Member: diacylglycerol kinase (ATP) (EC 2.7.1.107); alkylglycerol kinase (EC 2.7.1.93). Genes: EXN66_Car012919 (A0A6G1Q470)
  1,2-di-(9Z-octadecenoyl)-sn-glycerol + ATP = 1,2-di-(9Z-octadecenoyl)-sn-glycero-3-phosphate + ADP + H(+) [RHEA:40327]
  a 1,2-diacyl-sn-glycerol + ATP = a 1,2-diacyl-sn-glycero-3-phosphate + ADP + H(+) [RHEA:10272]
  1-octadecanoyl-2-(5Z,8Z,11Z,14Z-eicosatetraenoyl)-sn-glycerol + ATP = 1-octadecanoyl-2-(5Z,8Z,11Z,14Z-eicosatetraenoyl)-sn-glycero-3-phosphate + ADP + H(+) [RHEA:40323]
  1,2-didecanoyl-sn-glycerol + ATP = 1,2-didecanoyl-sn-glycero-3-phosphate + ADP + H(+) [RHEA:43428]
  1-O-hexadecyl-sn-glycerol + ATP = 1-O-hexadecyl-sn-glycero-3-phosphate + ADP + H(+) [RHEA:41672]
  1-O-hexadecyl-2-acetyl-sn-glycerol + ATP = 1-O-hexadecyl-2-acetyl-sn-glycero-3-phosphate + ADP + H(+) [RHEA:41676]
  1-O-alkyl-2-acyl-sn-glycerol + ATP = 1-O-alkyl-2-acyl-sn-glycero-3-phosphate + ADP + H(+) [RHEA:44072]
  a 1-O-alkyl-sn-glycerol + ATP = a 1-O-alkyl-sn-glycero-3-phosphate + ADP + H(+) [RHEA:16937]
  1-O-hexadecyl-2-(9Z-octadecenoyl)-sn-glycerol + ATP = 1-O-hexadecyl-2-(9Z-octadecenoyl)-sn-glycero-3-phosphate + ADP + H(+) [RHEA:40407]
  1-O-hexadecyl-2-(5Z,8Z,11Z,14Z-eicosatetraenoyl)-sn-glycerol + ATP = 1-O-hexadecyl-2-(5Z,8Z,11Z,14Z-eicosatetraenoyl)-sn-glycero-3-phosphate + ADP + H(+) [RHEA:40403]
  1-hexadecanoyl-2-(9Z-octadecenoyl)-sn-glycerol + ATP = 1-hexadecanoyl-2-(9Z-octadecenoyl)-sn-glycero-3-phosphate + ADP + H(+) [RHEA:43416]
  1,2-dihexadecanoyl-sn-glycerol + ATP = 1,2-dihexadecanoyl-sn-glycero-3-phosphate + ADP + H(+) [RHEA:63324]
  2-(9Z-octadecenoyl)-glycerol + ATP = 2-(9Z-octadecenoyl)-sn-glycero-3-phosphate + ADP + H(+) [RHEA:63328]
Member: diacylglycerol kinase (ATP) (EC 2.7.1.107). Genes: EXN66_Car002852 (A0A6G1PA51)
  1,2-di-(9Z-octadecenoyl)-sn-glycerol + ATP = 1,2-di-(9Z-octadecenoyl)-sn-glycero-3-phosphate + ADP + H(+) [RHEA:40327]
  a 1,2-diacyl-sn-glycerol + ATP = a 1,2-diacyl-sn-glycero-3-phosphate + ADP + H(+) [RHEA:10272]
  1-octadecanoyl-2-(9Z,12Z)-octadecadienoyl-sn-glycerol + ATP = 1-octadecanoyl-2-(9Z,12Z-octadecadienoyl)-sn-glycero-3-phosphate + ADP + H(+) [RHEA:40339]
  1-eicosanoyl-2-(5Z,8Z,11Z,14Z)-eicosatetraenoyl-sn-glycerol + ATP = 1-eicosanoyl-2-(5Z,8Z,11Z,14Z)-eicosatetraenoyl-sn-glycero-3-phosphate + ADP + H(+) [RHEA:40331]
  1-hexadecanoyl-2-(5Z,8Z,11Z,14Z-eicosatetraenoyl)-sn-glycerol + ATP = 1-hexadecanoyl-2-(5Z,8Z,11Z,14Z-eicosatetraenoyl)-sn-glycero-3-phosphate + ADP + H(+) [RHEA:40335]
  1,2-di-(5Z,8Z,11Z,14Z)-eicosatetraenoyl-sn-glycerol + ATP = 1,2-di-(5Z,8Z,11Z,14Z)-eicosatetraenoyl-sn-glycero-3-phosphate + ADP + H(+) [RHEA:40351]
  1,2-di-(9Z,12Z-octadecadienoyl)-sn-glycerol + ATP = 1,2-di-(9Z,12Z-octadecadienoyl)-sn-glycero-3-phosphate + ADP + H(+) [RHEA:40355]
Member: retinol O-fatty-acyltransferase (EC 2.3.1.76); diacylglycerol O-acyltransferase (EC 2.3.1.20). Genes: EXN66_Car007562 (A0A6G1PNU3)
  1-O-(9Z-octadecenyl)-glycerol + (9Z)-octadecenoyl-CoA = 1-O-(9Z-octadecyl)-3-(9Z-octadecenoyl)-glycerol + CoA [RHEA:55340]
  1-octadecanoyl-2-(5Z,8Z,11Z,14Z-eicosatetraenoyl)-sn-glycerol + (9Z)-octadecenoyl-CoA = 1-octadecanoyl-2-(5Z,8Z,11Z,14Z)-eicosatetraenoyl-3-(9Z)-octadecenoyl-sn-glycerol + CoA [RHEA:38307]
  2-(9Z-octadecenoyl)-glycerol + hexadecanoyl-CoA = 1-hexadecanoyl-2-(9Z-octadecenoyl)-sn-glycerol + CoA [RHEA:38071]
  1,2-di-(9Z-octadecenoyl)-glycerol + (9Z)-octadecenoate + H(+) = 1,2,3-tri-(9Z-octadecenoyl)-glycerol + H2O [RHEA:38379]
  13-cis-retinol + hexadecanoyl-CoA = 13-cis-retinyl hexadecanoate + CoA [RHEA:55296]
  1,2-di-(9Z-octadecenoyl)-sn-glycerol + (9Z)-octadecenoyl-CoA = 1,2,3-tri-(9Z-octadecenoyl)-glycerol + CoA [RHEA:38219]
  all-trans-retinol + an acyl-CoA = an all-trans-retinyl ester + CoA [RHEA:11488]
  1,3-di-(9Z-octadecenoyl)-glycerol + (9Z)-octadecenoyl-CoA = 1,2,3-tri-(9Z-octadecenoyl)-glycerol + CoA [RHEA:38435]
  1-O-(9Z-octadecyl)-3-(9Z-octadecenoyl)-glycerol + (9Z)-octadecenoyl-CoA = 1-O-(9Z-octadecenyl)-2,3-di-(9Z-octadecenoyl)glycerol + CoA [RHEA:55344]
  2,3-di-(9Z)-octadecenoyl-sn-glycerol + (9Z)-octadecenoyl-CoA = 1,2,3-tri-(9Z-octadecenoyl)-glycerol + CoA [RHEA:38439]
  1,2-di-(9Z-octadecenoyl)-sn-glycerol + hexadecanoyl-CoA = 1,2-di-(9Z)-octadecenoyl-3-hexadecanoyl-sn-glycerol + CoA [RHEA:38163]
  hexadecane-1,2-diol + hexadecanoyl-CoA = 2-hydroxyhexadecyl hexadecanoate + CoA [RHEA:38171]
  an acyl-CoA + a 1,2-diacyl-sn-glycerol = a triacyl-sn-glycerol + CoA [RHEA:10868]
  all-trans-retinol + hexadecanoyl-CoA = all-trans-retinyl hexadecanoate + CoA [RHEA:38175]
  hexadecane-1,2-diol + 2 hexadecanoyl-CoA = 1,2-O,O-dihexadecanoyl-1,2-hexadecanediol + 2 CoA [RHEA:38211]
  hexadecan-1-ol + hexadecanoyl-CoA = hexadecyl hexadecanoate + CoA [RHEA:38167]
  2-(9Z-octadecenoyl)-glycerol + (9Z)-octadecenoyl-CoA = 1,2-di-(9Z-octadecenoyl)-sn-glycerol + CoA [RHEA:37911]
  1-(9Z-octadecenoyl)-glycerol + (9Z)-octadecenoyl-CoA = 1,2-di-(9Z-octadecenoyl)-glycerol + CoA [RHEA:37915]
